EMBL GEMs Gordonia desulfuricans NBRC 100010: Propanoate metabolism
Organism: Gordonia desulfuricans NBRC 100010
3 reactions and 8 genes.
The model file names no subsystems; reactions are grouped by the subsystem or pathway that their identifiers have in BiGG, VMH, KEGG or MetaCyc, so a group may be only a fragment of its pathway.

- ATP + Coenzyme A + Propionate (n-C3:0) => AMP + Propanoyl-CoA + Diphosphate in the cytosol. Acetyl-CoA synthase (propionate) (EC 6.2.1.17), encoded by WP_059035738.1 or WP_059037231.1 or WP_059037658.1.
- ATP + Bicarbonate + Propanoyl-CoA => ADP + H+ + (S)-Methylmalonyl-CoA + Phosphate in the cytosol. Propionyl-CoA carboxylase (EC 6.4.1.3), encoded by (WP_053778506.1 and WP_059036786.1) or (WP_053778506.1 and WP_059037159.1) or (WP_059037159.1 and WP_059037981.1).
- Coenzyme A + Nicotinamide adenine dinucleotide + (S)-Methylmalonate semialdehyde => CO2 + Nicotinamide adenine dinucleotide - reduced + Propanoyl-CoA in the cytosol. (S)-Methylmalonate semialdehyde:NAD+ oxidoreductase (CoA-propanoylating) (EC 1.2.1.27), encoded by WP_083533784.1.

Genes: WP_059035738.1, WP_059037231.1, WP_059037658.1, WP_083533784.1, WP_053778506.1, WP_059036786.1, WP_059037159.1, WP_059037981.1